Organism: Hoylesella enoeca. Proteins placed by automatic annotation (unreviewed entries).

Sub-pathway: acetyl-CoA from acetate
Step 1 of 2: acetate kinase (EC 2.7.2.1). Genes: ackA (AS203_00190, A0A0S2KHA1)
  acetate + ATP = acetyl phosphate + ADP [RHEA:11352]

Pathway: acetyl-CoA biosynthesis (metabolic intermediate biosynthesis) in Hoylesella enoeca.
